Organism: Puccinia graminis f. sp. tritici. Proteins placed by automatic annotation (unreviewed entries).

Member: glycine hydroxymethyltransferase (EC 2.1.2.1). Genes: SHM2_2 (PGT21_011433, A0A5B0LK87), SHM2_1 (PGT21_010081, A0A5B0SDT3)
  (6R)-5,10-methylene-5,6,7,8-tetrahydrofolate + glycine + H2O = (6S)-5,6,7,8-tetrahydrofolate + L-serine [RHEA:15481]
Other members. Genes: ADE3_2 (PGT21_034747, A0A5B0MNJ7), PGT21_009189 (A0A5B0MU27), PGT21_007369 (A0A5B0N077), PGT21_021883 (A0A5B0Q3F4), PGT21_023130 (A0A5B0QTX2), ADE3_1 (PGT21_033699, A0A5B0R5U8)

Pathway: tetrahydrofolate interconversion (one-carbon metabolism) in Puccinia graminis f. sp. tritici.
